Erythritol degradation in Gluconacetobacter takamatsuzukensis

Class: Carbohydrate metabolism. Proteins placed by automatic annotation (unreviewed entries).

Member: L-erythrulose-1-phosphate isomerase (EC 5.3.1.33). Genes: tpiA (HLH27_04690, A0A7W4KCA7)
  L-erythrulose 1-phosphate = D-erythrulose 4-phosphate [RHEA:49588]
